# Porphyrin metabolism - Vibrio iocasae
KEGG pathway vic00860
Organism: Vibrio iocasae (Prokaryotes > Bacteria > other Gammaproteobacteria > Vibrio)
Genes are placed on KEGG's reference pathway by orthology. The organism may not use every step.
Only part of this genome's gene assignments is listed here.
Class: Metabolism > Metabolism of cofactors and vitamins

Porphyrins are a group of chemical compounds with the backbone ring structure consisting of four linked pyrrole units. Metal complexes of porphyrins, as well as those of corrinoids with the one-carbon shorter ring structure, play important biological roles. They include iron-containing heme, magnesium-containing chlorophyll, nickel-containing coenzyme F430 and cobalt-containing cobamide (such as vitamin B12 coenzyme) as shown in this map.

## Heme biosynthesis, plants and bacteria, glutamate => heme (module M00121, complete in this genome)
1) L-Glutamate => L-Glutamyl-tRNA(Glu). tRNA(Glu) + L-Glutamate + ATP <=> L-Glutamyl-tRNA(Glu) + Diphosphate + AMP (R05578, EC 6.1.1.17). Catalysed by glutamyl-tRNA synthetase: gltX (SNR28_22445).
2) L-Glutamyl-tRNA(Glu) => (S)-4-Amino-5-oxopentanoate. L-Glutamyl-tRNA(Glu) + NADPH + H+ <=> (S)-4-Amino-5-oxopentanoate + tRNA(Glu) + NADP+ (R04109, EC 1.2.1.70). Catalysed by glutamyl-tRNA reductase: hemA (SNR28_13660).
3) (S)-4-Amino-5-oxopentanoate => 5-Aminolevulinate. Reaction R02272.
4) 5-Aminolevulinate => Porphobilinogen. 2 5-Aminolevulinate <=> Porphobilinogen + 2 H2O (R00036, EC 4.2.1.24). Catalysed by porphobilinogen synthase: hemB (SNR28_09830).
5) Porphobilinogen => Hydroxymethylbilane. 4 Porphobilinogen + H2O <=> Hydroxymethylbilane + 4 Ammonia (R00084, EC 2.5.1.61). Catalysed by hydroxymethylbilane synthase: hemC (SNR28_26165).
6) Hydroxymethylbilane => Uroporphyrinogen III. Hydroxymethylbilane <=> Uroporphyrinogen III + H2O (R03165, EC 4.2.1.75). Catalysed by uroporphyrinogen III methyltransferase / synthase: cobA (SNR28_03685).
7) Uroporphyrinogen III => Coproporphyrinogen III. Uroporphyrinogen III <=> Coproporphyrinogen III + 4 CO2 (R03197, EC 4.1.1.37). Catalysed by uroporphyrinogen decarboxylase: hemE (SNR28_25535).
8) Coproporphyrinogen III => Protoporphyrinogen IX. Coproporphyrinogen III + Oxygen <=> Protoporphyrinogen IX + 2 CO2 + 2 H2O (R03220, EC 1.3.3.3). Catalysed by coproporphyrinogen III oxidase: hemF (SNR28_26455). Alternatively: Coproporphyrinogen III + 2 S-Adenosyl-L-methionine <=> Protoporphyrinogen IX + 2 CO2 + 2 L-Methionine + 2 5'-Deoxyadenosine (R06895, EC 1.3.98.3). Catalysed by oxygen-independent coproporphyrinogen III oxidase: hemN (SNR28_09870).
9) Protoporphyrinogen IX => Protoporphyrin. Reaction R03222 or R09489 or R12605.
10) Protoporphyrin => Heme. Protoporphyrin + Fe2+ <=> Heme + 2 H+ (R00310, EC 4.98.1.1). Catalysed by protoporphyrin/coproporphyrin ferrochelatase: hemH (SNR28_21575).

## Cobalamin biosynthesis, cobyrinate a,c-diamide => cobalamin (module M00122, complete in this genome)
1) Cob(II)yrinate a,c diamide => Adenosyl cobyrinate a,c diamide. 2 ATP + 2 Cob(II)yrinate a,c diamide + [Reduced NADPH---hemoprotein reductase] <=> 2 Triphosphate + 2 Adenosyl cobyrinate a,c diamide + [Oxidized NADPH---hemoprotein reductase] (R12184, EC 2.5.1.17). Catalysed by cob(I)alamin adenosyltransferase: cobO (SNR28_14455).
2) Adenosyl cobyrinate a,c diamide => Adenosyl cobyrinate hexaamide. Reaction R05225.
3) Adenosyl cobyrinate hexaamide => Adenosyl cobinamide. ATP + Adenosyl cobyrinate hexaamide + (R)-1-Aminopropan-2-ol <=> ADP + Orthophosphate + Adenosyl cobinamide (R07302, EC 6.3.1.10). Catalysed by cobalamin biosynthesis protein CobC: cobD (SNR28_03695).
4) Adenosyl cobinamide => Adenosyl cobinamide phosphate. Adenosyl cobinamide + ATP <=> Adenosyl cobinamide phosphate + ADP (R05221, EC 2.7.1.156). Catalysed by adenosylcobinamide kinase / adenosylcobinamide-phosphate guanylyltransferase: cobU (SNR28_03700). Alternatively: Adenosyl cobinamide + GTP <=> Adenosyl cobinamide phosphate + GDP (R06558, EC 2.7.1.156). Catalysed by adenosylcobinamide kinase / adenosylcobinamide-phosphate guanylyltransferase: cobU.
* Alternative to steps 3-4: Adenosyl cobyrinate hexaamide => Adenosyl cobinamide phosphate. Adenosyl cobyrinate hexaamide + D-1-Aminopropan-2-ol O-phosphate + ATP <=> Adenosyl cobinamide phosphate + ADP + Orthophosphate (R06529, EC 6.3.1.10). Catalysed by cobalamin biosynthesis protein CobC: cobD.
5) Adenosyl cobinamide phosphate => Adenosine-GDP-cobinamide. Adenosyl cobinamide phosphate + GTP <=> Adenosine-GDP-cobinamide + Diphosphate (R05222, EC 2.7.7.62). Catalysed by adenosylcobinamide kinase / adenosylcobinamide-phosphate guanylyltransferase: cobU.
6) New starting compound: Dimethylbenzimidazole => N1-(5-Phospho-alpha-D-ribosyl)-5,6-dimethylbenzimidazole. Nicotinate D-ribonucleotide + Dimethylbenzimidazole <=> Nicotinate + N1-(5-Phospho-alpha-D-ribosyl)-5,6-dimethylbenzimidazole + H+ (R04148, EC 2.4.2.21). Catalysed by nicotinate-nucleotide--dimethylbenzimidazole phosphoribosyltransferase: cobT (SNR28_17270).
7) N1-(5-Phospho-alpha-D-ribosyl)-5,6-dimethylbenzimidazole => alpha-Ribazole. Reaction R04594.
8) Adenosine-GDP-cobinamide + alpha-Ribazole => Cobamide coenzyme. Reaction R05223.

## Further reactions
* Uroporphyrinogen III => Precorrin 2. 2 S-Adenosyl-L-methionine + Uroporphyrinogen III <=> 2 S-Adenosyl-L-homocysteine + Precorrin 2 (R03194, EC 2.1.1.107). Catalysed by uroporphyrin-III C-methyltransferase: cobA (SNR28_02450), cobA (SNR28_05715), cobA (SNR28_10840); uroporphyrinogen III methyltransferase / synthase: cobA.
* Cobalt-sirohydrochlorin => Cobalt-factor III. Cobalt-sirohydrochlorin + S-Adenosyl-L-methionine <=> Cobalt-factor III + S-Adenosyl-L-homocysteine (R05808, EC 2.1.1.151). Catalysed by precorrin-2/cobalt-factor-2 C20-methyltransferase: cobI (SNR28_03660).
* Cobalt-factor III => Cobalt-precorrin 4. S-Adenosyl-L-methionine + Cobalt-factor III + Reduced acceptor <=> S-Adenosyl-L-homocysteine + Cobalt-precorrin 4 + Acceptor (R11580, EC 2.1.1.272). Catalysed by precorrin-3B C17-methyltransferase / cobalt-factor III methyltransferase: cobJ (SNR28_03675).
* Cobalt-precorrin 4 => Cobalt-precorrin 5A. Cobalt-precorrin 4 + S-Adenosyl-L-methionine <=> Cobalt-precorrin 5A + S-Adenosyl-L-homocysteine (R05810, EC 2.1.1.271). Catalysed by precorrin-4/cobalt-precorrin-4 C11-methyltransferase: cobM (SNR28_03680).
* Cobalt-dihydro-precorrin 6 => Cobalt-precorrin 7. Cobalt-dihydro-precorrin 6 + S-Adenosyl-L-methionine <=> Cobalt-precorrin 7 + S-Adenosyl-L-homocysteine + CO2 (R07774, EC 2.1.1.196). Catalysed by precorrin-6B C5,15-methyltransferase / cobalt-precorrin-6B C5,C15-methyltransferase: cbiE (SNR28_03655).
* Cobalt-precorrin 7 => Cobalt-precorrin 8. Cobalt-precorrin 7 + S-Adenosyl-L-methionine <=> Cobalt-precorrin 8 + S-Adenosyl-L-homocysteine (R07775, EC 2.1.1.289). Catalysed by precorrin-6B C5,15-methyltransferase / cobalt-precorrin-6B C5,C15-methyltransferase: cbiE.
* Precorrin 2 => Precorrin 3A. S-Adenosyl-L-methionine + Precorrin 2 <=> S-Adenosyl-L-homocysteine + Precorrin 3A + H+ (R03948, EC 2.1.1.130). Catalysed by precorrin-2/cobalt-factor-2 C20-methyltransferase: cobI.
* Precorrin 3B => Precorrin 4. S-Adenosyl-L-methionine + Precorrin 3B <=> S-Adenosyl-L-homocysteine + Precorrin 4 (R05180, EC 2.1.1.131). Catalysed by precorrin-3B C17-methyltransferase / cobalt-factor III methyltransferase: cobJ.
* Precorrin 4 => Precorrin 5. S-Adenosyl-L-methionine + Precorrin 4 <=> S-Adenosyl-L-homocysteine + Precorrin 5 (R05181, EC 2.1.1.133). Catalysed by precorrin-4/cobalt-precorrin-4 C11-methyltransferase: cobM.
* Precorrin 6Y => Precorrin 8X. 2 S-Adenosyl-L-methionine + Precorrin 6Y <=> 2 S-Adenosyl-L-homocysteine + Precorrin 8X + CO2 (R05149, EC 2.1.1.132). Catalysed by precorrin-6B C5,15-methyltransferase / cobalt-precorrin-6B C5,C15-methyltransferase: cbiE.
* Coproporphyrin III => Fe-coproporphyrin III. Fe-coproporphyrin III + 2 H+ <=> Coproporphyrin III + Fe2+ (R11329, EC 4.99.1.9). Catalysed by protoporphyrin/coproporphyrin ferrochelatase: hemH.
* Cob(I)yrinate a,c diamide => Adenosyl cobyrinate a,c diamide. Cob(I)yrinate a,c diamide + ATP <=> Adenosyl cobyrinate a,c diamide + Triphosphate (R05220, EC 2.5.1.17). Catalysed by cob(I)alamin adenosyltransferase: cobO.
* Uroporphyrinogen I => Coproporphyrinogen I. Uroporphyrinogen I <=> Coproporphyrinogen I + 4 CO2 (R04972, EC 4.1.1.37). Catalysed by uroporphyrinogen decarboxylase: hemE.
* Fe2+ => Fe3+. Oxygen + 4 Fe2+ + 4 H+ <=> 4 Fe3+ + 2 H2O (R00078, EC 1.16.3.1). Catalysed by bacterioferritin: bfr (SNR28_10655).
* Heme => Heme O. Heme + H2O + trans,trans-Farnesyl diphosphate <=> Heme O + Diphosphate (R07411, EC 2.5.1.141). Catalysed by heme o synthase: cyoE (SNR28_20315).
* Cob(I)alamin => Cobamide coenzyme. ATP + Cob(I)alamin <=> Triphosphate + Cobamide coenzyme (R01492, EC 2.5.1.17). Catalysed by cob(I)alamin adenosyltransferase: cobO.
* Cobinamide => Adenosyl cobinamide. ATP + Cobinamide <=> Triphosphate + Adenosyl cobinamide (R07268, EC 2.5.1.17). Catalysed by cob(I)alamin adenosyltransferase: cobO.

## Modules complete in this genome
* Heme biosynthesis, plants and bacteria, glutamate => heme (M00121)
* Cobalamin biosynthesis, cobyrinate a,c-diamide => cobalamin (M00122)
